One subsystem of EMBL GEMs Hahella chejuensis KCTC 2396, a genome-scale metabolic model of Hahella chejuensis KCTC 2396: 4 reactions and 2 genes.
The model file names no subsystems; reactions are grouped by the subsystem or pathway that their identifiers have in BiGG, VMH, KEGG or MetaCyc, so a group may be only a fragment of its pathway.

reaction | equation | compartment | EC | gene rule | PMID
Glycerate kinase | ATP + (R)-Glycerate → 3-Phospho-D-glycerate + ADP + H+ | cytosol | 2.7.1.31 | WP_011395241.1 | -
Glycolate dehydrogenase (NAD) | Glyoxylate + H+ + NADH → Glycolate + NAD+ | cytosol | 1.1.1.79 | WP_011400484.1 | -
Glycolate dehydrogenase (NADP) | Glyoxylate + H+ + NADPH → Glycolate + NADP+ | cytosol | 1.1.1.79 | WP_011400484.1 | -
OXACOAL | ATP + CoA + Oxalate → AMP + Oxalyl-CoA + Diphosphate | cytosol | 6.2.1.8 | - | -

Genes: WP_011395241.1, WP_011400484.1

Subsystem: Glyoxylate Metabolism